L-cysteine biosynthesis in Mycobacterium sherrisii

Class: Amino-acid biosynthesis. Proteins placed by automatic annotation (unreviewed entries).

Sub-pathway: L-cysteine from L-serine
Step 1 of 2: serine O-acetyltransferase (EC 2.3.1.30). Genes: BHQ21_22735 (A0A1E3SIX1)
  L-serine + acetyl-CoA = O-acetyl-L-serine + CoA [RHEA:24560]
